5-phospho-alpha-D-ribose 1-diphosphate biosynthesis in Candidatus Kurthia intestinigallinarum

Class: Metabolic intermediate biosynthesis. Proteins placed by automatic annotation (unreviewed entries).

Sub-pathway: 5-phospho-alpha-D-ribose 1-diphosphate from D-ribose 5-phosphate (route I)
Step 1 of 1: ribose-phosphate diphosphokinase (EC 2.7.6.1). Genes: prs (QI30_00140, A0A433RYX3)
  D-ribose 5-phosphate + ATP = 5-phospho-alpha-D-ribose 1-diphosphate + AMP + H(+) [RHEA:15609]

Not placed at a step:
Member: phosphopentomutase (EC 5.4.2.7). Genes: deoB (QI30_09840, A0A433RSU7)
  alpha-D-ribose 1-phosphate = D-ribose 5-phosphate [RHEA:18793]
  2-deoxy-alpha-D-ribose 1-phosphate = 2-deoxy-D-ribose 5-phosphate [RHEA:27658]
